One subsystem of Path2Models BMID000000141095, a genome-scale metabolic model of Trypanosoma cruzi (strain CL Brener): 3 reactions and 4 genes.
The model assigns no subsystems; reactions are grouped by the KEGG pathway of their KEGG reaction, so a group may be only a fragment of its pathway. Arrows are two-way because the pipeline did not curate directions.

reaction | equation | compartment | EC | gene rule | PMID
phosphoenolpyruvate 2,3-phosphonomutase | H(+) + phosphoenolpyruvate <-> 3-phosphonatopyruvate | intracellular | 5.4.2.9 | 508851_189 or 511589_140 | -
CMP-2-aminoethylphosphonate:1,2-diacylglycerol ethanolaminephosphotransferase | H(+) + CMP + Diacylglyceryl-2-aminoethylphosphonate <-> 1,2-diacyl-sn-glycerol + CMP-2-aminoethylphosphonate | intracellular | 2.7.8.1 | 509791_150 | -
CTP:ethanolamine-phosphate cytidylyltransferase | H(+) + diphosphate(3-) + CMP-2-aminoethylphosphonate <-> (2-aminoethyl)phosphonic acid zwitterion + CTP(3-) | intracellular | 2.7.7.14 | 511727_120 | -

Subsystem: Phosphonate and phosphinate metabolism